Tetrahydrofolate interconversion in Novosphingobium mathurense

Class: One-carbon metabolism. Proteins placed by automatic annotation (unreviewed entries).

Member: glycine hydroxymethyltransferase (EC 2.1.2.1); D-alanine 2-hydroxymethyltransferase (EC 2.1.2.7). Genes: glyA (SAMN06295987_101679, A0A1U6GW98)
  (6R)-5,10-methylene-5,6,7,8-tetrahydrofolate + glycine + H2O = (6S)-5,6,7,8-tetrahydrofolate + L-serine [RHEA:15481]
  (6R)-5,10-methylene-5,6,7,8-tetrahydrofolate + D-alanine + H2O = 2-methylserine + (6S)-5,6,7,8-tetrahydrofolate [RHEA:10064]
Member: methylenetetrahydrofolate reductase (NADH) (EC 1.5.1.54); methylenetetrahydrofolate reductase [NAD(P)H] (EC 1.5.1.20). Genes: SAMN06295987_102339 (A0A1U6HG57), SAMN06295987_10317 (A0A1U6HT59), SAMN06295987_10980 (A0A1U6IM55)
  (6S)-5-methyl-5,6,7,8-tetrahydrofolate + NAD(+) = (6R)-5,10-methylene-5,6,7,8-tetrahydrofolate + NADH + H(+) [RHEA:19821]
Member: methylenetetrahydrofolate dehydrogenase (NADP(+)) (EC 1.5.1.5); methenyltetrahydrofolate cyclohydrolase (EC 3.5.4.9). Genes: folD (SAMN06295987_10977, A0A1U6IM15)
  (6R)-5,10-methylene-5,6,7,8-tetrahydrofolate + NADP(+) = (6R)-5,10-methenyltetrahydrofolate + NADPH [RHEA:22812]
  (6R)-5,10-methenyltetrahydrofolate + H2O = (6R)-10-formyltetrahydrofolate + H(+) [RHEA:23700]
Member: methenyltetrahydrofolate cyclohydrolase (EC 3.5.4.9); methylenetetrahydrofolate dehydrogenase (NADP(+)) (EC 1.5.1.5). Genes: folD (SAMN06295987_102406, A0A1U6HHF7), folD (SAMN06295987_10323, A0A1U6HT58)
  (6R)-5,10-methenyltetrahydrofolate + H2O = (6R)-10-formyltetrahydrofolate + H(+) [RHEA:23700]
  (6R)-5,10-methylene-5,6,7,8-tetrahydrofolate + NADP(+) = (6R)-5,10-methenyltetrahydrofolate + NADPH [RHEA:22812]
